A KEGG organism pathway
Organism: Rhodovastum atsumiense (Prokaryotes > Bacteria > Alphaproteobacteria > Rhodovastum)
Derived from the reference map by orthology, which does not show that the pathway is active here.

## Genes
* RHOA_5159: Glycosyltransferase family 2 protein [K19290; EC 2.4.1.33]
* algI (RHOA_3747): putative alginate O-acetylase AlgI [K19294]
* RHOA_4287: MBOAT family protein [K19294]
* RHOA_3741: ALGX domain-containing protein [K19295]
* RHOA_3745: ALGX domain-containing protein [K19295]
* RHOA_3746: Cell division protein FtsQ [K19295]
* RHOA_5640: Exopolysaccharide biosynthesis polyprenyl glycosylphosphotransferase [K20997]
* RHOA_2861: Glycosyltransferase family 4 protein [K21001]
* RHOA_0282: Serine acetyltransferase [K00640; EC 2.3.1.30]
* RHOA_2880: Serine acetyltransferase [K00640; EC 2.3.1.30]
* cysE (RHOA_4103): serine acetyltransferase [K00640; EC 2.3.1.30]
* cysE (RHOA_5600): Serine acetyltransferase [K00640; EC 2.3.1.30]

This pathway is Exopolysaccharide biosynthesis - Rhodovastum atsumiense.
KEGG pathway rap00543
Class: Metabolism > Glycan biosynthesis and metabolism

Extracellular polysaccharides or exopolysaccharides (EPS) are diverse macromolecules synthesized by microorganisms and secreted into the surrounding environment. Major parts of biofilms for bacterial communities are formed by exopolysaccharides, such as colonic acid, alginate, Psl polysaccharide, poly-N-acetyl-glucosamine and vibrio polysaccharide. Other examples of EPSs include amylovoran and stewartan in plant-pathogenic bacteria, as well as industrially used xanthan.
